One subsystem of EMBL GEMs Gracilibacillus kekensis CGMCC 1 10681, a genome-scale metabolic model of Gracilibacillus kekensis CGMCC 1 10681: 8 reactions and 9 genes.
The model file names no subsystems; reactions are grouped by the subsystem or pathway that their identifiers have in BiGG, VMH, KEGG or MetaCyc, so a group may be only a fragment of its pathway.

1. D-serine dehydrogenase
   NADP+ + D-Serine <-> 2-Aminomalonate semialdehyde + H+ + NADPH  (cytosol)
   Genes: WP_073202162.1 or WP_073203241.1

2. L-serine dehydrogenase, EC 1.1.1.276
   NADP+ + L-Serine <-> 2-Aminomalonate semialdehyde + H+ + NADPH  (cytosol)
   Genes: WP_073202162.1 or WP_073203241.1

3. Glycerate kinase, EC 2.7.1.31
   ATP + (R)-Glycerate -> D-Glycerate 2-phosphate + ADP + H+  (cytosol)
   Genes: WP_073201295.1

4. Phosphoglycerate dehydrogenase, EC 1.1.1.95
   3-Phospho-D-glycerate + NAD+ -> 3-Phosphohydroxypyruvate + H+ + NADH  (cytosol)
   Genes: WP_073203029.1

5. Phosphoserine transaminase, EC 2.6.1.52
   3-Phosphohydroxypyruvate + L-Glutamate -> 2-Oxoglutarate + O-Phospho-L-serine  (cytosol)
   Genes: WP_073200058.1

6. Phosphoserine phosphatase (L-serine), EC 3.1.3.3
   H2O + O-Phospho-L-serine -> Phosphate + L-Serine  (cytosol)
   Genes: WP_073202668.1 or WP_073202967.1

7. Glycine hydroxymethyltransferase, reversible, EC 2.1.2.1
   L-Serine + 5,6,7,8-Tetrahydrofolate <-> Glycine + H2O + 5,10-Methylenetetrahydrofolate  (cytosol)
   Genes: WP_073199560.1

8. L-threonine dehydrogenase, EC 1.1.1.103
   NAD+ + L-Threonine -> L-2-Amino-3-oxobutanoate + H+ + NADH  (cytosol)
   Genes: WP_073203154.1

Subsystem: Glycine and Serine Metabolism